Organism: Aspergillus flavus NRRL3357. Proteins placed by automatic annotation (unreviewed entries).

Sub-pathway: L-arginine from L-ornithine and carbamoyl phosphate
Step 3 of 3: argininosuccinate lyase (EC 4.3.2.1). Genes: F9C07_2286636 (B8NTR5)
  2-(N(omega)-L-arginino)succinate = fumarate + L-arginine [RHEA:24020]

Not placed at a step:
Other members. Genes: F9C07_3581 (B8N6U3), F9C07_2281616 (B8N8L6), argD (F9C07_1460662, A0A7U2MMP0)

Pathway: L-arginine biosynthesis (amino-acid biosynthesis) in Aspergillus flavus NRRL3357.
